Organism: Sequoiadendron giganteum
Source: MapMan bin assignment (PLAZA 5.0)

Genes assigned to this bin (2):
- SEGI_14348
- SEGI_26623

MapMan bin: Chromatin organisation > DNA methylation > RNA-independent DNA methylation > DNA chromomethylase (CMT)
Identifier: 12.5.2.4
Parent bin: Chromatin organisation > DNA methylation > RNA-independent DNA methylation
